Glycine biosynthesis in Psychrobacter sanguinis

Class: Amino-acid biosynthesis. Proteins placed by automatic annotation (unreviewed entries).

Sub-pathway: glycine from L-serine
Step 1 of 1: glycine hydroxymethyltransferase (EC 2.1.2.1). Genes: glyA (GB996_09930, A0A844M2S6)
  (6R)-5,10-methylene-5,6,7,8-tetrahydrofolate + glycine + H2O = (6S)-5,6,7,8-tetrahydrofolate + L-serine [RHEA:15481]
